A KEGG organism pathway
Organism: Planctomyces sp. SH-PL62 (Prokaryotes > Bacteria > Planctomycetota > Planctomyces)
Genes are placed on KEGG's reference pathway by orthology. The organism may not use every step.

Genes:
* icd (VT85_05825): Isocitrate dehydrogenase [NADP] [K00031; EC 1.1.1.42]
* katE (VT85_09775): Catalase C [K03781; EC 1.11.1.6]
* sodC (VT85_00455): Superoxide dismutase [Cu-Zn] precursor [K04565; EC 1.15.1.1]
* sodA (VT85_16330): Mn Superoxide dismutase [K04564; EC 1.15.1.1]

The pathway described above: Peroxisome - Planctomyces sp. SH-PL62
KEGG pathway plh04146
Class: Cellular Processes > Transport and catabolism

Peroxisomes are essential organelles that play a key role in redox signalling and lipid homeostasis. They contribute to many crucial metabolic processes such as fatty acid oxidation, biosynthesis of ether lipids and free radical detoxification. The biogenesis of peroxisomes starts with the early peroxins PEX3, PEX16 and PEX19 and proceeds via several steps. The import of membrane proteins into peroxisomes needs PEX19 for recognition, targeting and insertion via docking at PEX3. Matrix proteins in the cytosol are recognized by peroxisomal targeting signals (PTS) and transported to the docking complex at the peroxisomal membrane. Peroxisomes' deficiencies lead to severe and often fatal inherited peroxisomal disorders (PD). PDs are usually classified in two groups. The first group is disorders of peroxisome biogenesis which include Zellweger syndrome, and the second group is single peroxisomal enzyme deficiencies.
